Secondary metabolism > terpenoids > carotenoid biosynthesis > xanthophylls > carotenoid hydroxylase activities > carotenoid beta-ring hydroxylase (BCH)
Lotus japonicus, MapMan bin assignment (PLAZA 5.0)

Identifier: 9.1.6.2.1.1
Parent bin: Secondary metabolism > terpenoids > carotenoid biosynthesis > xanthophylls > carotenoid hydroxylase activities

Genes assigned to this bin (2):
- Lj2g0019079
- Lj5g0005474
